7,8-dihydroneopterin triphosphate biosynthesis in Anditalea andensis

Class: Cofactor biosynthesis. Proteins placed by automatic annotation (unreviewed entries).

Sub-pathway: 7,8-dihydroneopterin triphosphate from GTP
Step 1 of 1: GTP cyclohydrolase I (EC 3.5.4.16). Genes: folE (EL17_04110, A0A074KY16)
  GTP + H2O = 7,8-dihydroneopterin 3'-triphosphate + formate + H(+) [RHEA:17473]
